Asparagine biosynthesis

Organism: Zoysia japonica
Source: Plant Reactome R-ZJA-1119553; GO: obsolete L-asparagine biosynthetic process from oxaloacetate (GO:0019266)

Inferred computationally, by protein orthology, from the curated rice pathway; names of forms and residue numbers follow that pathway's proteins.

Parent pathway: Amino acid biosynthesis

Steps (the source gives no order):

Step 1. Conversion of L-Glu to L-Asp
Inputs: L-Glu + OA
Outputs: L-Asp + 2OG
Compartment: plastid stroma
Catalysed by: aspartate aminotransferase, L-aspartate:2-oxoglutarate transaminase activity (EC 2.6.1.1)
Where:
  L-Glu = L-glutamate(1-)
  OA = oxaloacetate(2-)
  L-Asp = L-aspartate(1-)
  2OG = 2-oxoglutarate(2-)
  aspartate aminotransferase = any of Zjn_sc00009.1.g11230.1.sm.mkhc, Homologues of aspartate transaminase, Zjn_sc00025.1.g02860.1.sm.mkhc
  Homologues of aspartate transaminase = any of Zjn_sc00174.1.g00040.1.sm.mkhc, Zjn_sc00047.1.g02000.1.sm.mkhc
Follows, from another pathway: Asparaginase (in Asparagine degradation I)

Step 2. Formation of L-Asn catalyzed by asparagine synthase
Inputs: L-Gln + L-Asp + ATP + H2O
Outputs: PPi + L-Glu + L-Asn + AMP
Compartment: cytosol
Catalysed by: asparagine synthetase, asparagine synthase (glutamine-hydrolyzing) activity (EC 6.3.5.4)
Where:
  L-Gln = L-glutamine zwitterion
  L-Asn = L-asparagine zwitterion
  asparagine synthetase = any of Homologues of asparagine synthetase, Zjn_sc00038.1.g02790.1.sm.mkhc
  Homologues of asparagine synthetase = any of Zjn_sc00003.1.g03790.1.sm.mkhc, Zjn_sc00131.1.g00670.1.sm.mkhc, Zjn_sc00002.1.g05180.1.sm.mkhc, Zjn_sc00028.1.g04460.1.am.mkhc
Follows, from another pathway: Aspartate aminotransferase (in Aspartate biosynthesis I)

Step 3. Formation of L-Asn catalyzed by aspartate-ammonia ligase
Inputs: L-Asp + NH3 + ATP
Outputs: PPi + L-Asn + AMP
Compartment: cytosol
Catalysed by: Homologues of asparagine synthetase, aspartate-ammonia ligase activity (EC 6.3.1.1)

Participating genes (9): Zjn_sc00002.1.g05180.1.sm.mkhc, Zjn_sc00003.1.g03790.1.sm.mkhc, Zjn_sc00009.1.g11230.1.sm.mkhc, Zjn_sc00025.1.g02860.1.sm.mkhc, Zjn_sc00028.1.g04460.1.am.mkhc, Zjn_sc00038.1.g02790.1.sm.mkhc, Zjn_sc00047.1.g02000.1.sm.mkhc, Zjn_sc00131.1.g00670.1.sm.mkhc, Zjn_sc00174.1.g00040.1.sm.mkhc